MapMan bin: DNA damage response > nucleotide excision repair (NER) > multi-functional TFIIh complex > core module
Species: Lactuca sativa
Database: MapMan bin assignment (PLAZA 5.0)
Identifier: 14.6.3.2
Parent bin: DNA damage response > nucleotide excision repair (NER) > multi-functional TFIIh complex
Child terms with annotated genes: DNA damage response > nucleotide excision repair (NER) > multi-functional TFIIh complex > core module > subunit XPD (1); DNA damage response > nucleotide excision repair (NER) > multi-functional TFIIh complex > core module > subunit SSL1 (1); DNA damage response > nucleotide excision repair (NER) > multi-functional TFIIh complex > core module > subunit SSL2/XPB (3); DNA damage response > nucleotide excision repair (NER) > multi-functional TFIIh complex > core module > subunit TFB1 (3); DNA damage response > nucleotide excision repair (NER) > multi-functional TFIIh complex > core module > subunit TFB2 (1); DNA damage response > nucleotide excision repair (NER) > multi-functional TFIIh complex > core module > subunit TFB4 (1); DNA damage response > nucleotide excision repair (NER) > multi-functional TFIIh complex > core module > subunit TFB5 (1)

DNA damage response > nucleotide excision repair (NER) > multi-functional TFIIh complex > core module > subunit XPD (1):
- Lsat_1_v5_gn_9_3880

DNA damage response > nucleotide excision repair (NER) > multi-functional TFIIh complex > core module > subunit SSL1 (1):
Lsat_1_v5_gn_6_46340

DNA damage response > nucleotide excision repair (NER) > multi-functional TFIIh complex > core module > subunit SSL2/XPB (3):
- Lsat_1_v5_gn_2_120581
- Lsat_1_v5_gn_2_120601
- Lsat_1_v5_gn_3_6121

DNA damage response > nucleotide excision repair (NER) > multi-functional TFIIh complex > core module > subunit TFB1 (3):
- Lsat_1_v5_gn_2_75840
- Lsat_1_v5_gn_1_66020
- Lsat_1_v5_gn_9_33460

DNA damage response > nucleotide excision repair (NER) > multi-functional TFIIh complex > core module > subunit TFB2 (1):
Lsat_1_v5_gn_4_52761

DNA damage response > nucleotide excision repair (NER) > multi-functional TFIIh complex > core module > subunit TFB4 (1):
- Lsat_1_v5_gn_3_69700

DNA damage response > nucleotide excision repair (NER) > multi-functional TFIIh complex > core module > subunit TFB5 (1):
Lsat_1_v5_gn_6_9641
